NDUFA12: predicted functional interactions
Reactome functional interaction network. Organism: Homo sapiens.

NDUFA12 has a predicted functional interaction (classifier score) with ATP5F1C (0.91), ATP5PD (0.92), COX4I1 (0.92), COX5A (0.96), COX5B (0.93), COX6B1 (0.97), COX7A1 (0.89), COX7B (0.93), COX8A (0.88), CYC1 (0.92), MT-ND4L (0.91), NDUFA4 (0.97), SDHB (0.96), SLC25A3 (0.88), UQCR10 (0.96), UQCRB (0.95), UQCRC1 (0.88), UQCRC2 (0.91), UQCRFS1 (0.94), UQCRH (0.96).